Organism: Lotus japonicus
Source: MapMan bin assignment (MapMan store resource 543)

Genes assigned to this bin (2):
- lotjagi5g1v0091900
- lotjagi1g1v0126800

MapMan bin: Cellular respiration > glycolysis > cytosolic glycolysis > fructose-bisphosphate aldolase (FBA)
Identifier: 2.1.1.2
Parent bin: Cellular respiration > glycolysis > cytosolic glycolysis
